Paenarthrobacter ilicis 6C
==========================

Carbohydrate-active enzymes of this genome, by CAZy family (locus or protein name [GenBank protein]).
Taxonomy ID: 43665
Lineage: cellular organisms; Bacteria; Bacillati; Actinomycetota; Actinomycetes; Micrococcales; Micrococcaceae; Paenarthrobacter
Glycoside Hydrolases (GH) in 65 proteins; GlycosylTransferases (GT) in 48 proteins; Polysaccharide Lyases (PL) in 2 proteins; Carbohydrate Esterases (CE) in 3 proteins; Carbohydrate-Binding Modules (CBM) in 11 proteins

GH1
  GMCHHGAN_001744 [XKQ77282.1]
  GMCHHGAN_002683 [XKQ78191.1]
GH2
  GMCHHGAN_001713 [XKQ77252.1]
  GMCHHGAN_002779 [XKQ78283.1]
GH3
  GMCHHGAN_002474 [XKQ77983.1]
  GMCHHGAN_000506 (fragment) [XKQ76091.1]
  GMCHHGAN_003628 [XKQ79117.1]
  GMCHHGAN_000471 [XKQ76056.1]
  GMCHHGAN_001708 [XKQ77247.1]
  GMCHHGAN_003847 [XKQ79331.1]
  GMCHHGAN_000557 [XKQ76142.1]
  GMCHHGAN_001709 [XKQ77248.1]
GH4
  GMCHHGAN_002632 [XKQ78140.1]
GH9+CBMnc
  GMCHHGAN_003852 [XKQ79336.1]
GH13
  GMCHHGAN_000746 [XKQ76323.1]
  GMCHHGAN_003624 (TreS) [XKQ79113.1]
  GMCHHGAN_002639 (TreY) [XKQ78147.1]
  GMCHHGAN_002743 [XKQ78250.1]
  GMCHHGAN_000747 (TreS) [XKQ76324.1]
  GMCHHGAN_000754 [XKQ76328.1]
GH15
  GMCHHGAN_003543 [XKQ79033.1]
  GMCHHGAN_003339 [XKQ78835.1]
GH16+CBM13
  GMCHHGAN_000659 [XKQ76241.1]
GH20
  GMCHHGAN_000767 [XKQ76341.1]
GH25
  GMCHHGAN_002394 [XKQ77908.1]
GH26
  GMCHHGAN_001776 [XKQ77313.1]
  GMCHHGAN_000656 [XKQ76238.1]
GH29
  GMCHHGAN_003411 [XKQ78901.1]
  GMCHHGAN_000523 [XKQ76108.1]
GH30+CBM13
  GMCHHGAN_003207 [XKQ78706.1]
GH32
  GMCHHGAN_001762 [XKQ77299.1]
  GMCHHGAN_001763 [XKQ77300.1]
  GMCHHGAN_002852 [XKQ78354.1]
GH33
  GMCHHGAN_000547 [XKQ76132.1]
  GMCHHGAN_003173 [XKQ78672.1]
GH35
  GMCHHGAN_002577 [XKQ78086.1]
  GMCHHGAN_003217 [XKQ78716.1]
  GMCHHGAN_000504 [XKQ76089.1]
GH36
  GMCHHGAN_003014 [XKQ78515.1]
GH38
  GMCHHGAN_003845 (fragment) [XKQ79330.1]
  GMCHHGAN_000889 [XKQ76458.1]
GH42
  GMCHHGAN_002962 [XKQ78464.1]
GH43
  GMCHHGAN_001058 [XKQ76624.1]
  GMCHHGAN_001696 [XKQ77235.1]
GH43+CBM91
  GMCHHGAN_000493 [XKQ76078.1]
  GMCHHGAN_001727 [XKQ77265.1]
GH51
  GMCHHGAN_000582 [XKQ76165.1]
GH65
  GMCHHGAN_000289 [XKQ75879.1]
GH76
  GMCHHGAN_000630 [XKQ76212.1]
GH78
  GMCHHGAN_001728 [XKQ77266.1]
  GMCHHGAN_001743 [XKQ77281.1]
  GMCHHGAN_002955 [XKQ78457.1]
  GMCHHGAN_001694 [XKQ77233.1]
GH84
  GMCHHGAN_000012 [XKQ75615.1]
GH106
  GMCHHGAN_000495 [XKQ76080.1]
GH154
  GMCHHGAN_003209 [XKQ78708.1]
GH171
  GMCHHGAN_003627 [XKQ79116.1]
GH184
  GMCHHGAN_002542 [XKQ78051.1]
  GMCHHGAN_003875 [XKQ79358.1]
GHnc
  GMCHHGAN_001145 [XKQ76709.1]
GT1
  GMCHHGAN_000138 [XKQ75730.1]
GT2
  GMCHHGAN_000658 [XKQ76240.1]
  GMCHHGAN_000536 [XKQ76121.1]
  GMCHHGAN_003088 [XKQ78588.1]
  GMCHHGAN_000151 [XKQ75743.1]
  GMCHHGAN_003146 [XKQ78646.1]
  GMCHHGAN_002404 [XKQ77918.1]
  GMCHHGAN_001949 [XKQ77482.1]
  GMCHHGAN_002399 [XKQ77913.1]
  GMCHHGAN_000014 [XKQ75617.1]
  GMCHHGAN_001918 [XKQ77451.1]
  GMCHHGAN_000675 [XKQ76256.1]
  GMCHHGAN_002331 [XKQ77847.1]
  GMCHHGAN_002918 [XKQ78420.1]
  GMCHHGAN_003058 [XKQ78558.1]
  GMCHHGAN_000640 [XKQ76222.1]
GT4
  GMCHHGAN_002634 (MshA) [XKQ78142.1]
  GMCHHGAN_000669 [XKQ76250.1]
  GMCHHGAN_001008 [XKQ76575.1]
  GMCHHGAN_001902 (GlgA) [XKQ77436.1]
  GMCHHGAN_002880 [XKQ78382.1]
  GMCHHGAN_003660 [XKQ79149.1]
  GMCHHGAN_003659 [XKQ79148.1]
  GMCHHGAN_002874 [XKQ78376.1]
  GMCHHGAN_003654 [XKQ79143.1]
  GMCHHGAN_002887 [XKQ78389.1]
  GMCHHGAN_002013 [XKQ77544.1]
  GMCHHGAN_002888 (fragment) [XKQ78390.1]
  GMCHHGAN_003661 [XKQ79150.1]
  GMCHHGAN_002879 [XKQ78381.1]
  GMCHHGAN_001920 [XKQ77453.1]
  GMCHHGAN_001287 [XKQ76846.1]
GT20
  GMCHHGAN_000770 [XKQ76344.1]
GT26
  GMCHHGAN_002332 [XKQ77848.1]
GT26+GT2+GTnc
  GMCHHGAN_001924 (fragment) [XKQ77457.1]
GT28
  GMCHHGAN_001493 (MurG) [XKQ77044.1]
  GMCHHGAN_001747 [XKQ77285.1]
GT35
  GMCHHGAN_000745 (GlgP) [XKQ76322.1]
GT39
  GMCHHGAN_001136 [XKQ76700.1]
GT51
  GMCHHGAN_003021 [XKQ78522.1]
  GMCHHGAN_003072 [XKQ78572.1]
GT119
  GMCHHGAN_001492 (FtsW) [XKQ77043.1]
  GMCHHGAN_000030 [XKQ75632.1]
GTnc
  GMCHHGAN_002876 [XKQ78378.1]
  GMCHHGAN_001125 [XKQ76689.1]
  GMCHHGAN_003082 [XKQ78582.1]
PL8
  GMCHHGAN_003836 [XKQ79321.1]
PL33
  GMCHHGAN_003211 [XKQ78710.1]
CE7
  GMCHHGAN_002953 [XKQ78455.1]
CE9
  GMCHHGAN_002315 [XKQ77831.1]
CE14
  GMCHHGAN_001103 (McA) [XKQ76667.1]
CBM48+GH13
  GMCHHGAN_002638 (TreZ) [XKQ78146.1]
  GMCHHGAN_002640 (GlgX) [XKQ78148.1]
  GMCHHGAN_000748 [XKQ76325.1]
  GMCHHGAN_000741 (GlgX) [XKQ76318.1]
CBM50
  GMCHHGAN_002418 [XKQ77932.1]
CBM50+CBM50+CBM50+GH23
  GMCHHGAN_001477 [XKQ77028.1]